Organism: Capsicum annuum
Source: MapMan bin assignment (PLAZA 5.0)

Ligase forming carbon-oxygen bond (4):
CAN.G48.43, CAN.G694.96, CAN.G786.4, CAN.G899.11

Ligase forming carbon-sulfur bond (6):
CAN.G322.95, CAN.G322.98, CAN.G532.119, CAN.G792.40, CAN.G813.4, CAN.G986.18

Ligase forming carbon-nitrogen bond (1):
CAN.G12.31

Ligase forming carbon-carbon bond (2):
CAN.G219.28, CAN.G687.11

MapMan bin: Enzyme classification > EC_6 ligases
Identifier: 50.6
Parent bin: Enzyme classification
Child terms with annotated genes: Enzyme classification > EC_6 ligases > EC_6.1 ligase forming carbon-oxygen bond (4); Enzyme classification > EC_6 ligases > EC_6.2 ligase forming carbon-sulfur bond (6); Enzyme classification > EC_6 ligases > EC_6.3 ligase forming carbon-nitrogen bond (1); Enzyme classification > EC_6 ligases > EC_6.4 ligase forming carbon-carbon bond (2)
